CTP biosynthesis via de novo pathway in Adhaeribacter rhizoryzae

Class: Pyrimidine metabolism. Proteins placed by automatic annotation (unreviewed entries).

Sub-pathway: UDP from UMP (UMPK route)
Step 1 of 1: UMP kinase (EC 2.7.4.22). Genes: pyrH (F0145_01895, A0A5M6DPG4)
  UMP + ATP = UDP + ADP [RHEA:24400]

Sub-pathway: CTP from UDP
Step 2 of 2: CTP synthase (glutamine hydrolyzing) (EC 6.3.4.2). Genes: pyrG (F0145_23300, A0A5M6CZ52)
  UTP + L-glutamine + ATP + H2O = CTP + L-glutamate + ADP + phosphate + 2 H(+) [RHEA:26426]
  UTP + NH4(+) + ATP = CTP + ADP + phosphate + 2 H(+) [RHEA:16597]
  L-glutamine + H2O = L-glutamate + NH4(+) [RHEA:15889]
